One subsystem of Aliivibrio_sp__A20_bc64__testmultiplegenomes_RAST_fbamodel_SEED_model (TheMEMOLab/SalmonMicrobialGenomeAtlas_SMGA), a genome-scale metabolic model of Aliivibrio sp.: 20 reactions and 28 genes.
The model file names no subsystems; reactions are grouped by the subsystem or pathway that their identifiers have in BiGG, VMH, KEGG or MetaCyc, so a group may be only a fragment of its pathway.

- L-Alanine + Glyoxalate <-> Pyruvate + Glycine in the cytosol_0. L-Alanine:glyoxylate aminotransferase (EC 2.6.1.44), encoded by Aliivibrio_sp._A20_bc64__testmultiplegenomes.RAST.CDS.1071.
- 2-Oxoglutarate + L-Alanine <-> Pyruvate + L-Glutamate in the cytosol_0. L-Alanine:2-oxoglutarate aminotransferase (EC 2.6.1.2), encoded by Aliivibrio_sp._A20_bc64__testmultiplegenomes.RAST.CDS.1626.
- H2O + NAD + L-Alanine <-> NADH + NH3 + Pyruvate + H+ in the cytosol_0. L-Alanine:NAD+ oxidoreductase (deaminating) (EC 1.4.1.1), encoded by Aliivibrio_sp._A20_bc64__testmultiplegenomes.RAST.CDS.2511.
- L-Glutamine + D-fructose-6-phosphate <-> L-Glutamate + D-Glucosamine phosphate in the cytosol_0. L glutamine D fructose 6 phosphate isomerase deaminating (EC 2.6.1.16), encoded by Aliivibrio_sp._A20_bc64__testmultiplegenomes.RAST.CDS.929.
- H2O + NAD + L-Glutamate <-> NADH + NH3 + 2-Oxoglutarate + H+ in the cytosol_0. L-Glutamate:NAD+ oxidoreductase (deaminating) (EC 1.4.1.2, 1.4.1.3, 1.4.1.4), encoded by Aliivibrio_sp._A20_bc64__testmultiplegenomes.RAST.CDS.2076.
- H2O + NADP + L-Glutamate <-> NADPH + NH3 + 2-Oxoglutarate + H+ in the cytosol_0. L-Glutamate:NADP+ oxidoreductase (deaminating) (EC 1.4.1.3, 1.4.1.4), encoded by (Aliivibrio_sp._A20_bc64__testmultiplegenomes.RAST.CDS.1196 or Aliivibrio_sp._A20_bc64__testmultiplegenomes.RAST.CDS.2248 or Aliivibrio_sp._A20_bc64__testmultiplegenomes.RAST.CDS.1770) or Aliivibrio_sp._A20_bc64__testmultiplegenomes.RAST.CDS.1195.
- 2-Oxoglutarate + L-Aspartate <-> L-Glutamate + Oxaloacetate in the cytosol_0. L-Aspartate:2-oxoglutarate aminotransferase (EC 2.6.1.1), encoded by Aliivibrio_sp._A20_bc64__testmultiplegenomes.RAST.CDS.3912 or (Aliivibrio_sp._A20_bc64__testmultiplegenomes.RAST.CDS.3080 or Aliivibrio_sp._A20_bc64__testmultiplegenomes.RAST.CDS.1846).
- ATP + NH3 + L-Glutamate -> ADP + Phosphate + L-Glutamine + H+ in the cytosol_0. L-Glutamate:ammonia ligase (ADP-forming) (EC 6.3.1.2), encoded by Aliivibrio_sp._A20_bc64__testmultiplegenomes.RAST.CDS.630.
- H2O + ATP + L-Aspartate + L-Glutamine -> PPi + AMP + L-Glutamate + 2 H+ + L-Asparagine in the cytosol_0. L-aspartate:L-glutamine amido-ligase (AMP-forming) (EC 6.3.5.4), encoded by Aliivibrio_sp._A20_bc64__testmultiplegenomes.RAST.CDS.2618.
- L-Glutamate + H+ -> CO2 + GABA in the cytosol_0. L glutamate 1 carboxy lyase 4 aminobutanoate forming (EC 4.1.1.15), encoded by Aliivibrio_sp._A20_bc64__testmultiplegenomes.RAST.CDS.2340 or Aliivibrio_sp._A20_bc64__testmultiplegenomes.RAST.CDS.2522.
- NADP + 2 L-Glutamate <-> NADPH + 2-Oxoglutarate + L-Glutamine + H+ in the cytosol_0. L-Glutamate:NADP+ oxidoreductase (transaminating) (EC 1.4.1.13), encoded by Aliivibrio_sp._A20_bc64__testmultiplegenomes.RAST.CDS.1195 and (Aliivibrio_sp._A20_bc64__testmultiplegenomes.RAST.CDS.2248 or Aliivibrio_sp._A20_bc64__testmultiplegenomes.RAST.CDS.1196 or Aliivibrio_sp._A20_bc64__testmultiplegenomes.RAST.CDS.1770).
- H2O + L-Glutamine -> NH3 + L-Glutamate in the cytosol_0. L-Glutamine amidohydrolase (EC 3.5.1.2, 3.5.1.38, 6.3.5.4), encoded by Aliivibrio_sp._A20_bc64__testmultiplegenomes.RAST.CDS.1157 or Aliivibrio_sp._A20_bc64__testmultiplegenomes.RAST.CDS.261 or Aliivibrio_sp._A20_bc64__testmultiplegenomes.RAST.CDS.262.
- 2 H2O + NADP + 1-Pyrroline-5-carboxylate <-> NADPH + L-Glutamate + H+ in the cytosol_0. S 1 pyrroline 5 carboxylate NADP plus oxidoreductase (EC 1.5.1.12), encoded by Aliivibrio_sp._A20_bc64__testmultiplegenomes.RAST.CDS.3861.
- H2O + L-Asparagine -> NH3 + L-Aspartate in the cytosol_0. L-Asparagine amidohydrolase (EC 3.5.1.1, 3.5.1.38), encoded by Aliivibrio_sp._A20_bc64__testmultiplegenomes.RAST.CDS.1659.
- H2O + O2 + L-Aspartate -> NH3 + H2O2 + Oxaloacetate in the cytosol_0. L-Aspartic acid:oxygen oxidoreductase (deaminating) (EC 1.4.3.16, 1.4.3.2), encoded by Aliivibrio_sp._A20_bc64__testmultiplegenomes.RAST.CDS.1226.
- L-Aspartate <-> D-Aspartate in the cytosol_0. aspartate racemase (EC 5.1.1.13), encoded by Aliivibrio_sp._A20_bc64__testmultiplegenomes.RAST.CDS.1764.
- ATP + L-Aspartate + Citrulline -> PPi + AMP + 2 H+ + L-Argininosuccinate in the cytosol_0. L-Citrulline:L-aspartate ligase (AMP-forming) (EC 6.3.4.5), encoded by Aliivibrio_sp._A20_bc64__testmultiplegenomes.RAST.CDS.994.
- L-Argininosuccinate <-> L-Arginine + Fumarate in the cytosol_0. 2 Nomega L argininosuccinate arginine lyase fumarate forming (EC 4.3.2.1), encoded by Aliivibrio_sp._A20_bc64__testmultiplegenomes.RAST.CDS.995 or Aliivibrio_sp._A20_bc64__testmultiplegenomes.RAST.CDS.145.
- L-Aspartate <-> NH3 + Fumarate in the cytosol_0. L-Aspartate ammonia-lyase (EC 3.5.1.38, 4.3.1.1), encoded by Aliivibrio_sp._A20_bc64__testmultiplegenomes.RAST.CDS.943.
- H2O + 2 ATP + CO2 + NH3 -> 2 ADP + Phosphate + 3 H+ + Carbamoylphosphate in the cytosol_0. Carbon dioxide ammonia ligase ADP forming carbamate phosphorylating (EC 6.3.4.16, 6.3.4.16-), encoded by Aliivibrio_sp._A20_bc64__testmultiplegenomes.RAST.CDS.1244.

Subsystem: Alanine, aspartate and glutamate metabolism